Protoporphyrin-IX biosynthesis in Tachuris rubrigastra

Class: Porphyrin-containing compound metabolism. Proteins placed by automatic annotation (unreviewed entries).

Sub-pathway: 5-aminolevulinate from glycine
Step 1 of 1: 5-aminolevulinate synthase (EC 2.3.1.37). Genes: Alas1 (TACRUB_R03174, A0A7K4W6H8)
  succinyl-CoA + glycine + H(+) = 5-aminolevulinate + CO2 + CoA [RHEA:12921]

Sub-pathway: coproporphyrinogen-III from 5-aminolevulinate
Step 1 of 4: porphobilinogen synthase (EC 4.2.1.24). Genes: Alad (TACRUB_R03739, A0A7K4WJR6)
  2 5-aminolevulinate = porphobilinogen + 2 H2O + H(+) [RHEA:24064]
Step 2 of 4: hydroxymethylbilane synthase (EC 2.5.1.61). Genes: Hmbs (TACRUB_R03633, A0A7K4WPV7)
  4 porphobilinogen + H2O = hydroxymethylbilane + 4 NH4(+) [RHEA:13185]
Step 3 of 4: uroporphyrinogen-III synthase (EC 4.2.1.75). Genes: Uros (TACRUB_R11777, A0A7K4W9C6)
  hydroxymethylbilane = uroporphyrinogen III + H2O [RHEA:18965]
Step 4 of 4: uroporphyrinogen decarboxylase (EC 4.1.1.37). Genes: Urod_0 (TACRUB_R06640, A0A7K4W1C0)
  uroporphyrinogen III + 4 H(+) = coproporphyrinogen III + 4 CO2 [RHEA:19865]
  uroporphyrinogen I + 4 H(+) = coproporphyrinogen I + 4 CO2 [RHEA:31239]

Sub-pathway: protoporphyrinogen-IX from coproporphyrinogen-III (O2 route)
Step 1 of 1: coproporphyrinogen oxidase (EC 1.3.3.3). Genes: Cpox (TACRUB_R11698, A0A7K4W800)
  coproporphyrinogen III + O2 + 2 H(+) = protoporphyrinogen IX + 2 CO2 + 2 H2O [RHEA:18257]
